UDP-N-acetyl-alpha-D-glucosamine biosynthesis in Thermococcus nautili

Class: Nucleotide-sugar biosynthesis. Proteins placed by automatic annotation (unreviewed entries).

Sub-pathway: UDP-N-acetyl-alpha-D-glucosamine from N-acetyl-alpha-D-glucosamine 1-phosphate
Step 1 of 1: UDP-N-acetylglucosamine diphosphorylase (EC 2.7.7.23); glucosamine-1-phosphate N-acetyltransferase (EC 2.3.1.157). Genes: BD01_0352 (W8NRX0)
  N-acetyl-alpha-D-glucosamine 1-phosphate + UTP + H(+) = UDP-N-acetyl-alpha-D-glucosamine + diphosphate [RHEA:13509]
  alpha-D-glucosamine 1-phosphate + acetyl-CoA = N-acetyl-alpha-D-glucosamine 1-phosphate + CoA + H(+) [RHEA:13725]
